MapMan bin: Vesicle trafficking > post-Golgi trafficking > vesicle tethering > RAB-GTPase activities > A-class RAB GTPase
Species: Musa acuminata
Database: MapMan bin assignment (PLAZA 5.0)
Identifier: 22.3.4.1.1
Parent bin: Vesicle trafficking > post-Golgi trafficking > vesicle tethering > RAB-GTPase activities

Genes assigned to this bin (41):
Ma02_g17630, Ma00_g02490, Ma01_g05510, Ma07_g14720, Ma03_g01580, Ma01_g09840, Ma07_g10760, Ma11_g13850, Ma03_g11540, Ma08_g27810, Ma06_g30650, Ma08_g02050, Ma08_g28940, Ma04_g02580, Ma03_g22220, Ma05_g08840, Ma02_g07630, Ma06_g02410, Ma05_g05940, Ma08_g17540, Ma04_g24550, Ma05_g31140, Ma06_g16440, Ma06_g01420, Ma08_g32290,
Ma04_g02780, Ma01_g12840, Ma06_g19770, Ma08_g21380, Ma00_g00110, Ma10_g11260, Ma02_g08020, Ma07_g25040, Ma06_g35370, Ma09_g03790, Ma09_g05450, Ma08_g28370, Ma10_g22330, Ma09_g00840, Ma03_g17060, Ma06_g33480
